# Cell cycle organisation > DNA replication > initiation > MCM8-9 auxiliary complex

Organism: Daucus carota
Source: MapMan bin assignment (PLAZA 5.0)

Cell cycle organisation > DNA replication > initiation > MCM8-9 auxiliary complex > component MCM8 (1):
DCAR_020872

Cell cycle organisation > DNA replication > initiation > MCM8-9 auxiliary complex > component MCM9 (1):
- DCAR_021877

Identifier: 13.2.2.2
Parent bin: Cell cycle organisation > DNA replication > initiation
Child terms with annotated genes: Cell cycle organisation > DNA replication > initiation > MCM8-9 auxiliary complex > component MCM8 (1); Cell cycle organisation > DNA replication > initiation > MCM8-9 auxiliary complex > component MCM9 (1)
